Organism: Oryza sativa Japonica Group
Source: MapMan bin assignment (MapMan store resource 541)

Genes assigned to this bin (1):
- LOC4351607 (uncharacterized LOC4351607)

MapMan bin: Protein modification > phosphorylation > protein tyrosine phosphatase (PTP) superfamily > PTP phosphatase (SSU72)
Identifier: 18.4.24.3
Parent bin: Protein modification > phosphorylation > protein tyrosine phosphatase (PTP) superfamily
